AGORA2 Lactobacillus suebicus DSM 5007 KCTC 3549: Pentose phosphate pathway
Organism: Lactobacillus suebicus DSM 5007 KCTC 3549
22 reactions and 32 genes.
Reactions are grouped by the subsystem they have in other AGORA2 strains.

1. Deoxyribokinase, EC 2.7.1.15
   ATP + 2-deoxy-D-ribose → 2-deoxy-D-ribose 5-phosphate(2-) + ADP + H+  (cytoplasm)
   Genes: GSK_RS05195 or GSK_RS03345
   Rhea 30874; KEGG R02750; MetaNetX MNXR97781

2. 2-Deoxy-D-ribose-5-phosphate acetaldehyde-lyase, EC 4.1.2.4
   2-deoxy-D-ribose 5-phosphate(2-) ⇌ Acetaldehyde + Glyceraldehyde 3-phosphate  (cytoplasm)
   Genes: GSK_RS02350
   MetaNetX MNXR50871

3. 2-dehydro-3-deoxy-D-gluconate-6-phosphate, EC 4.1.2.14
   2-Dehydro-3-deoxy-D-gluconate 6-phosphate ⇌ Glyceraldehyde 3-phosphate + Pyruvate  (cytoplasm)
   Genes: GSK_RS05515 and GSK_RS05515
   MetaNetX MNXR55318

4. Transaldolase, EC 2.2.1.2
   Glyceraldehyde 3-phosphate + Sedoheptulose 7-phosphate ⇌ D-Erythrose 4-phosphate + D-Fructose 6-phosphate  (cytoplasm)
   Genes: GSK_RS06800 or GSK_RS02225
   KEGG R01827; MetaNetX MNXR104715

5. Transketolase, EC 2.2.1.1
   D-Erythrose 4-phosphate + D-xylulose 5-phosphate(2-) ⇌ D-Fructose 6-phosphate + Glyceraldehyde 3-phosphate  (cytoplasm)
   Genes: GSK_RS08255 or GSK_RS11350 or GSK_RS00640
   KEGG R01830; MetaNetX MNXR104869

6. Transketolase, EC 2.2.1.1
   alpha-D-Ribose 5-phosphate + D-xylulose 5-phosphate(2-) ⇌ Glyceraldehyde 3-phosphate + Sedoheptulose 7-phosphate  (cytoplasm)
   Genes: GSK_RS00640 or GSK_RS11350 or GSK_RS08255
   MetaNetX MNXR104868

7. 2-Deoxy-D-Ribose 1-Phosphate 1, 5-Phosphomutase Ec:5.4.2.7
   2-Deoxy-D-ribose 1-phosphate ⇌ 2-deoxy-D-ribose 5-phosphate(2-)  (cytoplasm)
   Genes: GSK_RS00780 or GSK_RS02355
   MetaNetX MNXR4396

8. beta-D-Glucose-6-phosphateNADP+ 1-oxoreductase, EC 1.1.1.49
   beta-D-glucose 6-phosphate + NADP+ ⇌ 6-phospho-D-glucono-1,5-lactone + H+ + NADPH  (cytoplasm)
   Genes: GSK_RS02390
   MetaNetX MNXR2456

9. 6-Phosphogluconolactonase, EC 3.1.1.31
   6-phospho-D-glucono-1,5-lactone + H2O → 6-Phospho-D-gluconate + H+  (cytoplasm)
   Genes: GSK_RS02455 or GSK_RS05145 or GSK_RS07985
   Rhea 12559; KEGG R02035; MetaNetX MNXR102539

10. Phosphogluconate Dehydrogenase, EC 1.1.1.351, 1.1.1.44
   6-Phospho-D-gluconate + NADP+ → CO2 + NADPH + D-ribulose 5-phosphate(2-)  (cytoplasm)
   Genes: GSK_RS02500 or GSK_RS02385
   Rhea 10119; KEGG R01528; MetaNetX MNXR100389

11. Ribulose 5-Phosphate 3-Epimerase, EC 5.1.3.1
   D-ribulose 5-phosphate(2-) ⇌ D-xylulose 5-phosphate(2-)  (cytoplasm)
   Genes: GSK_RS06165
   KEGG R01529; MetaNetX MNXR104083

12. D-Xylulose 5-phosphate D-glyceraldehyde-3-phosphate-lyase, EC 4.1.2.22
   phosphate + D-xylulose 5-phosphate(2-) → Acetyl phosphate + Glyceraldehyde 3-phosphate + H2O  (cytoplasm)
   Genes: GSK_RS02775
   MetaNetX MNXR79509

13. Ribose-5-Phosphate Isomerase, EC 5.3.1.6
   alpha-D-Ribose 5-phosphate ⇌ D-ribulose 5-phosphate(2-)  (cytoplasm)
   Genes: GSK_RS08270 or GSK_RS05200 or GSK_RS00650 or GSK_RS12210
   MetaNetX MNXR104084

14. phosphogluconate dehydrogenase, NAD-dependent
   6-Phospho-D-gluconate + NAD+ → CO2 + NADH + D-ribulose 5-phosphate(2-)  (cytoplasm)
   Genes: GSK_RS02385 or GSK_RS02500
   MetaNetX MNXR22552

15. glucose 6-phosphate dehydrogenase
   D-Glucose 6-phosphate + NADP+ → 6-phospho-D-glucono-1,5-lactone + H+ + NADPH  (cytoplasm)
   Genes: GSK_RS02390

16. gluconokinase, EC 2.7.1.12
   ATP + D-gluconate → 6-Phospho-D-gluconate + ADP + H+  (cytoplasm)
   Genes: GSK_RS04095 or GSK_RS01355 or GSK_RS02475
   Rhea 19436; KEGG R01737; MetaNetX MNXR100390

17. Phosphopentomutase, EC 5.4.2.-, 5.4.2.2, 5.4.2.7
   alpha-D-Ribose 1-phosphate ⇌ alpha-D-Ribose 5-phosphate  (cytoplasm)
   Genes: GSK_RS02355 or GSK_RS00780
   MetaNetX MNXR103115

18. Phosphoribosylpyrophosphate Synthetase, EC 2.7.6.1
   ATP + alpha-D-Ribose 5-phosphate ⇌ AMP + H+ + 5-Phospho-alpha-D-ribose 1-diphosphate  (cytoplasm)
   Genes: GSK_RS12040 or GSK_RS07815
   MetaNetX MNXR103215

19. Ribokinase, EC 2.7.1.15
   ATP + D-ribose → ADP + H+ + alpha-D-Ribose 5-phosphate  (cytoplasm)
   Genes: GSK_RS03345 or GSK_RS05195
   MetaNetX MNXR103431

20. D-Ribulokinase, EC 2.7.1.47
   ATP + D-ribulose → ADP + H+ + D-ribulose 5-phosphate(2-)  (cytoplasm)
   Genes: GSK_RS02595

21. L-ribulokinase (L-ribulose), EC 2.7.1.16
   ATP + L-Ribulose → ADP + H+ + L-Ribulose 5-phosphate  (cytoplasm)
   Genes: GSK_RS02595
   MetaNetX MNXR5448

22. Xylulokinase, EC 2.7.1.17
   ATP + D-xylulose → ADP + H+ + D-xylulose 5-phosphate(2-)  (cytoplasm)
   Genes: GSK_RS03390 or GSK_RS09440 or GSK_RS00860
   KEGG R01639; MetaNetX MNXR105255